Pathway: Maturity onset diabetes of the young - Alexandromys fortis (reed vole)
KEGG pathway mfot04950
Organism: Alexandromys fortis (reed vole) (Eukaryotes > Animals > Mammals > Rodents)
The steps and any description are KEGG's general ones. This genome's genes are matched to them by orthology.
Class: Human Diseases > Endocrine and metabolic disease

Interactions and regulation (reference wiring, genes placed by orthology)
* Hhex acts indirectly on Pdx1.
* Pdx1 induces expression of Nr5a2.
* Mnx1 acts indirectly on Pdx1.
* Onecut1 induces expression of Pdx1.
* Onecut1 induces expression of Hnf1b and Neurog3.
* Neurog3 induces expression of Nkx2-2, Pax6, Pax4 and Neurod1.
* Nkx2-2 acts indirectly on Nkx6-1.
* Hes1 inhibits Neurog3.
* Foxa2 induces expression of Pdx1.
* Pdx1 induces expression of Nkx6-1 and Hnf4a.
* Hnf4a induces expression of Pklr and Slc2a2.
* Mafa induces expression of Pdx1 and Ins.
* Pax6 induces expression of Pdx1, Iapp, Gck and Ins.
* Hnf1a induces expression of Hnf4a, Hnf4g and Foxa3.
* Nkx2-2 induces expression of Ins, Gck and Iapp.
* Neurod1 induces expression of Ins, Gck and Iapp.

Genes
* Ins (126498130): insulin [K04526]
* Hes1 (126512263): transcription factor HES-1 [K06054]
* Hnf4a (126506930): hepatocyte nuclear factor 4-alpha isoform X1 [K07292]
* Slc2a2 (126501434): MFS transporter, SP family, solute carrier family 2 (facilitated glucose transporter), member 2 [K07593]
* Pdx1 (126513526): pancreas/duodenum homeobox protein 1 [K07594]
* Mafa (126503429): transcription factor MafA [K07595]
* Hhex (126511862): hematopoietically-expressed homeobox protein HHEX [K08024]
* Mnx1 (126487217): motor neuron and pancreas homeobox protein 1 [K08025]
* Onecut1 (126490287): hepatocyte nuclear factor 6 isoform X1 [K08026]
* Nr5a2 (126505016): nuclear receptor subfamily 5 group A member 2 isoform X1 [K08027]
* Neurog3 (126498924): neurogenin-3 [K08028]
* Nkx2-2 (126512069): homeobox protein Nkx-2.2 [K08029]
* Nkx6-1 (126509722): homeobox protein Nkx-6.1 [K08030]
* Pax6 (126504691): paired box protein Pax-6 isoform X1 [K08031]
* Pax4 (126501148): paired box protein Pax-4 [K08032]
* Neurod1 (126487700): neurogenic differentiation factor 1 [K08033]
* Hnf1b (126487009): hepatocyte nuclear factor 1-beta [K08034]
* Foxa2 (126512050): hepatocyte nuclear factor 3-beta isoform X1 [K08035]
* Hnf1a (126487977): hepatocyte nuclear factor 1-alpha isoform X1 [K08036]
* Hnf4g (126515419): hepatocyte nuclear factor 4-gamma [K08037]
* Foxa3 (126491000): hepatocyte nuclear factor 3-gamma [K08038]
* Iapp (126497334): islet amyloid polypeptide [K08039]
* Bhlha15 (126489825): class A basic helix-loop-helix protein 15 [K08040]
* Pklr (126486482): pyruvate kinase PKLR [K12406; EC 2.7.1.40]
* Gck (126500978): hexokinase-4 isoform X1 [K12407; EC 2.7.1.2]
* Rfx6 (126499093): DNA-binding protein RFX6 [K19521]
